Organism: Mus musculus (translated from human by orthology)
Modification: sulfation

Substrates and sites (the sources may list a subunit or partner of the modifying enzyme):
1. Gp1ba: Tyr292 [HPRD; PMID 7721887]

Enzyme: Tpst1
Protein name: Protein-tyrosine sulfotransferase 1